Pathway: Lysine biosynthesis - Vermiphilus pyriformis
KEGG pathway vpm00300
Organism: Vermiphilus pyriformis (Prokaryotes > Bacteria > Bacteria incertae sedis > Vermiphilus)
The steps and any description are KEGG's general ones. This genome's genes are matched to them by orthology.
Class: Metabolism > Amino acid metabolism

Reactions:
- meso-2,6-Diaminoheptanedioate => UDP-N-acetylmuramoyl-L-alanyl-gamma-D-glutamyl-meso-2,6-diaminopimelate. ATP + UDP-N-acetylmuramoyl-L-alanyl-D-glutamate + meso-2,6-Diaminoheptanedioate <=> ADP + Orthophosphate + UDP-N-acetylmuramoyl-L-alanyl-gamma-D-glutamyl-meso-2,6-diaminopimelate (R02788, EC 6.3.2.13). Catalysed by UDP-N-acetylmuramoyl-L-alanyl-D-glutamate--2,6-diaminopimelate ligase: KG892_03885.
- UDP-N-acetylmuramoyl-L-alanyl-gamma-D-glutamyl-meso-2,6-diaminopimelate => UDP-N-acetylmuramoyl-L-alanyl-D-glutamyl-6-carboxy-L-lysyl-D-alanyl-D-alanine. ATP + UDP-N-acetylmuramoyl-L-alanyl-gamma-D-glutamyl-meso-2,6-diaminopimelate + D-Alanyl-D-alanine <=> ADP + Orthophosphate + UDP-N-acetylmuramoyl-L-alanyl-D-glutamyl-6-carboxy-L-lysyl-D-alanyl-D-alanine (R04617, EC 6.3.2.10). Catalysed by UDP-N-acetylmuramoyl-tripeptide--D-alanyl-D-alanine ligase: murF (KG892_01370).
